GMP biosynthesis in Deinococcus arcticus

Class: Purine metabolism. Proteins placed by automatic annotation (unreviewed entries).

Sub-pathway: GMP from XMP (L-Gln route)
Step 1 of 1: GMP synthase (glutamine-hydrolyzing) (EC 6.3.5.2). Genes: guaA (C8263_08600, A0A2T3W886)
  XMP + L-glutamine + ATP + H2O = GMP + L-glutamate + AMP + diphosphate + 2 H(+) [RHEA:11680]
